A KEGG organism pathway
Organism: Vibrio nigripulchritudo (Prokaryotes > Bacteria > other Gammaproteobacteria > Vibrio)
The steps and any description are KEGG's general ones. This genome's genes are matched to them by orthology.

Reactions:
Links 2-Oxo-3-hydroxypropane-1-sulfonate and (R)-2,3-Dihydroxypropane-1-sulfonate. 2-Oxo-3-hydroxypropane-1-sulfonate + NADH + H+ <=> (R)-2,3-Dihydroxypropane-1-sulfonate + NAD+ (R13575, EC 1.1.1.-). Catalysed by (R)-2,3-Dihydroxypropane-1-sulfonate 2-dehydrogenase: VIBNI_A1934.
Links (R)-2,3-Dihydroxypropane-1-sulfonate and (2R)-3-Sulfolactate. (R)-2,3-Dihydroxypropane-1-sulfonate + 2 NAD+ + H2O <=> (2R)-3-Sulfolactate + 2 NADH + 2 H+ (R09545, EC 1.1.1.308). Catalysed by sulfopropanediol 3-dehydrogenase: VIBNI_A1932.
(2R)-3-Sulfolactate <=> 3-Sulfopyruvate. (2R)-3-Sulfolactate + NAD+ <=> 3-Sulfopyruvate + NADH + H+ (R07136, EC 1.1.1.37). Catalysed by malate dehydrogenase: mdh (VIBNI_A2929).

This pathway is Sulfoquinovose metabolism - Vibrio nigripulchritudo.
KEGG pathway vni00566
